Organism: Gloeomargarita lithophora Alchichica-D10, genome GCF_001870225.1 (Cyanobacteriota); 8 of 11 orthologous groups of one pathway present.

- PrsA, Phosphoribosylpyrophosphate synthetase (COG0462; EC 2.7.6.1): GlitD10_RS08430 (WP_256995306.1, 318 aa)
- HisG, ATP phosphoribosyltransferase (COG0040; EC 2.4.2.17): GlitD10_RS12310 (WP_071455182.1, 225 aa)
- HisI2, Phosphoribosyl-ATP pyrophosphohydrolase (COG0140; EC 3.6.1.31): GlitD10_RS02995 (WP_071453588.1, 213 aa)
- HisI1, Phosphoribosyl-AMP cyclohydrolase (COG0139; EC 3.5.4.19): GlitD10_RS02995 (WP_071453588.1, 213 aa)
- HisA, Phosphoribosylformimino-5-aminoimidazole carboxamide ribonucleotide (ProFAR) isomerase (COG0106; EC 5.3.1.16): GlitD10_RS06230 (WP_071454133.1, 256 aa)
- HisH, Imidazole glycerol-phosphate synthase, glutamine amidotransferase subunit (COG0118; EC 4.3.2.10): GlitD10_RS06285 (WP_216634875.1, 209 aa)
- HisB2, Imidazole glycerol-phosphate dehydratase (COG0131; EC 4.2.1.19): GlitD10_RS03815 (WP_071453729.1, 198 aa)
- HisD, Histidinol dehydrogenase (COG0141; EC 1.1.1.23): GlitD10_RS11525 (WP_216634616.1, 430 aa)
Not found in this genome: HisF (COG0107), HisB1/GmhB (COG0241), HIS2 (COG1387)

Pathway or system: Histidine biosynthesis.
